A KEGG organism pathway
Organism: Halalkaliarchaeum sp. AArc-CO (Prokaryotes > Archaea > Methanobacteriota > Halalkaliarchaeum)
Derived from the reference map by orthology, which does not show that the pathway is active here.

Reactions:
* 2,4-Diamino-6-nitrotoluene <=> 2,4-Diamino-6-hydroxylaminotoluene (R08034, EC 1.2.7.1, 1.2.7.4). Catalysed by pyruvate ferredoxin oxidoreductase alpha subunit: porA (AArcCO_0209), porA3 (AArcCO_0257), porA5 (AArcCO_0756); pyruvate ferredoxin oxidoreductase beta subunit: porB (AArcCO_0210), porB3 (AArcCO_0256), porB5 (AArcCO_0757); pyruvate ferredoxin oxidoreductase delta subunit: porD2 (AArcCO_0258); pyruvate ferredoxin oxidoreductase gamma subunit: porG (AArcCO_0207), porG3 (AArcCO_0259); anaerobic carbon-monoxide dehydrogenase catalytic subunit: cooS (AArcCO_2650).

Name of this pathway: Nitrotoluene degradation - Halalkaliarchaeum sp. AArc-CO
KEGG pathway haaa00633
Class: Metabolism > Xenobiotics biodegradation and metabolism
